Organism: Miscanthus sinensis
Source: MapMan bin assignment (PLAZA 5.0)

Genes assigned to this bin (12):
Misin01G231000, Misin01G460000, Misin01G494300, Misin02G451900, Misin03G333100, Misin03G333300, Misin04G358800, Misin04G358900, Misin05G052300, Misin08G008800, Misin13G058100, Misin15G133800

MapMan bin: Protein biosynthesis > ribosome biogenesis > small ribosomal subunit (SSU) > SSU proteome > component RPSa
Identifier: 17.1.3.1.1
Parent bin: Protein biosynthesis > ribosome biogenesis > small ribosomal subunit (SSU) > SSU proteome
